Malonyl-CoA biosynthesis in Bacillus anthracis

Class: Lipid metabolism. Proteins placed by automatic annotation (unreviewed entries).

Sub-pathway: malonyl-CoA from acetyl-CoA
Step 1 of 1: biotin carboxylase (EC 6.3.4.14). Genes: accC (BA_4408, A0A1J9WJ44), accC (GBAA_4408, A0A6L8Q1C1)
  N(6)-biotinyl-L-lysyl-[protein] + hydrogencarbonate + ATP = N(6)-carboxybiotinyl-L-lysyl-[protein] + ADP + phosphate + H(+) [RHEA:13501]
